RNA processing > ribonuclease activities > RNA-dependent RNase P complex > component RPP25/POP6 or RPP20/POP7
Oryza brachyantha, MapMan bin assignment (PLAZA 5.0)

Identifier: 16.6.3.6
Parent bin: RNA processing > ribonuclease activities > RNA-dependent RNase P complex

Genes assigned to this bin (5):
- LOC102710198 (ribonuclease P protein subunit p25-like protein)
- OB09G24700
- LOC102705017 (RNA-binding protein FUS-like)
- LOC102719747 (protein argonaute 18)
- LOC102708506 (ATP-dependent RNA helicase A-like)
